Organism: Aotus nancymaae. Proteins placed by automatic annotation (unreviewed entries).

Sub-pathway: acetoacetate from (S)-3-hydroxy-3-methylglutaryl-CoA
Step 1 of 1: hydroxymethylglutaryl-CoA lyase (EC 4.1.3.4). Genes: ENSANAG00000023122.1 (A0A2K5CNI9), ENSANAG00000034775.1 (A0A2K5EM97)
  (3S)-3-hydroxy-3-methylglutaryl-CoA = acetoacetate + acetyl-CoA [RHEA:24404]

Pathway: (S)-3-hydroxy-3-methylglutaryl-CoA degradation (metabolic intermediate metabolism) in Aotus nancymaae.
